L-lysine degradation via saccharopine pathway in Burkholderia puraquae

Class: Amino-acid degradation. Proteins placed by automatic annotation (unreviewed entries).

Sub-pathway: glutaryl-CoA from L-lysine
Step 6 of 6: dihydrolipoyllysine-residue succinyltransferase (EC 2.3.1.61). Genes: B7G54_09590 (A0A1X1PJA9)
  N(6)-[(R)-dihydrolipoyl]-L-lysyl-[protein] + succinyl-CoA = N(6)-[(R)-S(8)-succinyldihydrolipoyl]-L-lysyl-[protein] + CoA [RHEA:15213]
